Pathway: Oxidative phosphorylation - Lonsdalea populi
KEGG pathway lpop00190
Organism: Lonsdalea populi (Prokaryotes > Bacteria > Enterobacteria > Lonsdalea)
Genes are placed on KEGG's reference pathway by orthology. The organism may not use every step.
Class: Metabolism > Energy metabolism

## Reactions
  Succinate + Quinone => Fumarate + Hydroquinone. Quinone + Succinate <=> Hydroquinone + Fumarate (R02164, EC 1.3.5.1). Catalysed by succinate dehydrogenase flavoprotein subunit: sdhA (I6N93_05530); succinate dehydrogenase iron-sulfur subunit: I6N93_05535; succinate dehydrogenase cytochrome b subunit: sdhC (I6N93_05520); succinate dehydrogenase membrane anchor subunit: sdhD (I6N93_05525); succinate dehydrogenase flavoprotein subunit: frdA (I6N93_01750); succinate dehydrogenase iron-sulfur subunit: I6N93_01745; succinate dehydrogenase subunit C: frdC (I6N93_01740); succinate dehydrogenase subunit D: frdD (I6N93_01735).
  Ubiquinone + NADH + H+ => Ubiquinol + NAD+. Ubiquinone + NADH + H+ + 4 H+ <=> Ubiquinol + NAD+ + 4 H+ (R11945, EC 7.1.1.2). Catalysed by NADH-quinone oxidoreductase subunit E: nuoE (I6N93_10975); NADH-quinone oxidoreductase subunit F: nuoF (I6N93_10970); NADH-quinone oxidoreductase subunit G: nuoG (I6N93_10965); NADH-quinone oxidoreductase subunit H: nuoH (I6N93_10960); NADH-quinone oxidoreductase subunit I: nuoI (I6N93_10955); NADH-quinone oxidoreductase subunit J: nuoJ (I6N93_10950); NADH-quinone oxidoreductase subunit K: nuoK (I6N93_10945); NADH-quinone oxidoreductase subunit L: nuoL (I6N93_10940); NADH-quinone oxidoreductase subunit M: nuoM (I6N93_10935); NADH-quinone oxidoreductase subunit N: nuoN (I6N93_10930); NADH-quinone oxidoreductase subunit C/D: nuoC (I6N93_10980).

## Other genes on the map
  I6N93_10990: NADH-quinone oxidoreductase subunit
  I6N93_10985: NADH-quinone oxidoreductase subunit
  I6N93_06730: NAD(P)/FAD-dependent oxidoreductase [K03885; EC 1.6.5.9]
  cyoE (I6N93_04735): protoheme IX farnesyltransferase [K02257; EC 2.5.1.141]
  I6N93_04740: cytochrome o ubiquinol oxidase subunit IV [K02300]
  I6N93_04745: cytochrome o ubiquinol oxidase subunit III [K02299]
  cyoB (I6N93_04750): cytochrome o ubiquinol oxidase subunit I [K02298; EC 7.1.1.3]
  cyoA (I6N93_04755): cytochrome o ubiquinol oxidase subunit II [K02297; EC 7.1.1.3]
  cydA (I6N93_05560): cytochrome ubiquinol oxidase subunit I [K00425; EC 7.1.1.7]
  I6N93_07035: cytochrome ubiquinol oxidase subunit I [K00425; EC 7.1.1.7]
  cydB (I6N93_05565): cytochrome d ubiquinol oxidase subunit II [K00426; EC 7.1.1.7]
  cydB (I6N93_07030): cytochrome d ubiquinol oxidase subunit II [K00426; EC 7.1.1.7]
  cydX (I6N93_05570): cytochrome bd-I oxidase subunit CydX [K00424; EC 7.1.1.7]
  atpA (I6N93_16855): F0F1 ATP synthase subunit alpha [K02111; EC 7.1.2.2, 7.2.2.1]
  atpD (I6N93_16865): F0F1 ATP synthase subunit beta [K02112; EC 7.1.2.2, 7.2.2.1]
  atpG (I6N93_16860): F0F1 ATP synthase subunit gamma [K02115]
  atpH (I6N93_16850): F0F1 ATP synthase subunit delta [K02113]
  atpC (I6N93_16870): F0F1 ATP synthase subunit epsilon [K02114]
  atpB (I6N93_16835): F0F1 ATP synthase subunit [K02108]
  atpF (I6N93_16845): F0F1 ATP synthase subunit [K02109]
  atpE (I6N93_16840): F0F1 ATP synthase subunit [K02110]

## Modules complete in this genome
  Fumarate reductase, prokaryotes (M00150)
  Cytochrome bd ubiquinol oxidase (M00153)
  NADH:quinone oxidoreductase, prokaryotes (M00144)
  Succinate dehydrogenase, prokaryotes (M00149)
  Cytochrome o ubiquinol oxidase (M00417)
  F-type ATPase, prokaryotes and chloroplasts (M00157)
